Organism: Anaerobacillus isosaccharinicus NB2006, genome GCF_001866075.3 (Bacilli); 5 of 6 orthologous groups of one pathway present.

- GdhA, Glutamate dehydrogenase (COG0334; EC 1.4.1.2;EC 1.4.1.4): AWH56_RS22235 (WP_071316837.1, 460 aa), AWH56_RS23555 (WP_071317723.1, 460 aa), AWH56_RS25065 (WP_071316914.1, 421 aa), AWH56_RS25985 (WP_071315511.1, 365 aa)
  L-glutamate + NAD(+) + H2O = 2-oxoglutarate + NH4(+) + NADH + H(+); L-glutamate + NADP(+) + H2O = 2-oxoglutarate + NH4(+) + NADPH + H(+)
- GlnA, Glutamine synthetase (COG0174; EC 6.3.1.2): AWH56_RS17795 (WP_071316303.1, 445 aa)
  L-glutamate + NH4(+) + ATP = L-glutamine + ADP + phosphate + H(+)
- GltB1, Glutamate synthase domain 1 (COG0067; EC 1.4.1.13): AWH56_RS03290 (WP_071315890.1, 1490 aa)
  2 L-glutamate + NADP(+) = L-glutamine + 2-oxoglutarate + NADPH + H(+)
- GltB2, Glutamate synthase domain 2 (COG0069; EC 1.4.1.13): AWH56_RS03290 (WP_071315890.1, 1490 aa)
  2 L-glutamate + NADP(+) = L-glutamine + 2-oxoglutarate + NADPH + H(+)
- GltB3, Glutamate synthase domain 3 (COG0070; EC 1.4.1.13): AWH56_RS03290 (WP_071315890.1, 1490 aa)
  2 L-glutamate + NADP(+) = L-glutamine + 2-oxoglutarate + NADPH + H(+)
Not found in this genome: GltD (COG0493)

Pathway or system: Glutamine biosynthesis.
